Oxidoreductases: acting on single donors with incorporation of molecular oxygen (oxygenases). The oxygen incorporated need not be derived from O2 (EC 1.13) in the metabolic network seed_Seed243230_1 of Deinococcus radiodurans (strain ATCC 13939 / DSM 20539 / JCM 16871 / CCUG 27074 / LMG 4051 / NBRC 15346 / NCIMB 9279 / VKM B-1422 / R1)

- L-tryptophan:oxygen 2,3-oxidoreductase (decyclizing) (rxn00478): L-tryptophan + O2 => N-formyl-L-kynurenine [cytoplasm]. Genes: peg.3152. EC 1.13.11.11
